Regulon: Solyc02g067230.2 targets
Species: Solanum lycopersicum
Database: PlantRegMap
Method: promoter motif matches that lie in conserved elements or pass the FunTFBS conservation filter

Targets with a functional binding site (FunTFBS) (13):
Solyc12g100160.1, Solyc02g078690.1, Solyc02g032030.1, Solyc00g010770.1, Solyc12g006370.1, Solyc09g042420.1, Solyc11g040040.1, Solyc03g098100.2, Solyc02g071820.2, Solyc12g014450.1, Ubc13-2, Solyc03g123410.1, Solyc12g009290.1

Targets with a motif in a conserved element (107):
Solyc10g005080.2, Solyc06g009270.2, Solyc03g033430.1, Solyc03g097530.2, Solyc12g077660.1, Solyc12g008420.1, Solyc09g090850.2, Solyc04g014570.2, Solyc01g010780.2, Solyc02g062780.2, Solyc06g072660.2, Solyc02g085450.1, Solyc01g058100.2, Solyc11g044520.1, Solyc02g011710.1, Solyc10g049760.1, Solyc01g090900.2, Solyc10g081860.1, Solyc03g115410.2, Solyc03g118900.1, Solyc03g059150.2, Solyc06g073900.2, Solyc06g036430.2, Solyc08g066490.2, Solyc03g031720.2,
Solyc03g058260.1, Solyc06g068980.2, Solyc01g090550.2, Solyc03g096260.1, Solyc07g064730.1, Solyc02g069470.2, Solyc07g009220.1, Solyc02g083800.2, Solyc06g075400.2, Solyc07g055880.1, Solyc10g054960.1, Solyc03g110930.2, Solyc04g078880.2, Solyc10g080070.1, Solyc10g050870.1, Solyc02g076850.1, Solyc11g044690.1, Solyc02g069150.2, Solyc04g078490.1, Solyc04g080330.2, Solyc00g281110.1, Solyc09g056310.1, Solyc08g082320.2, Solyc11g017170.1, Solyc03g058250.1,
Solyc11g056310.1, rpl33, Solyc06g051660.1, Solyc03g115550.2, Solyc04g082510.2, Solyc11g067110.1, Solyc01g100880.2, Solyc04g064700.2, Solyc03g079920.2, Solyc11g021080.1, Solyc11g012660.1, Solyc02g093590.2, Solyc00g023710.1, Solyc09g056080.1, Solyc02g055550.2, Solyc03g096090.2, Solyc01g007450.1, Solyc01g102690.2, Solyc08g079730.1, Solyc07g066350.1, Solyc03g114700.1, Solyc05g018790.1, Solyc10g083920.1, Solyc03g116590.2, Solyc10g007770.2,
Solyc07g021570.1, Solyc12g056940.1, Solyc07g007820.2, Solyc02g068580.1, Solyc02g085460.1, Solyc02g094030.2, Solyc03g043610.1, Solyc10g038040.1, Solyc07g007000.1, Solyc09g031850.1, Solyc06g064850.1, Solyc09g057830.1, Solyc12g062470.1, Solyc10g005670.1, Solyc10g047450.1, Solyc06g075520.2, Solyc02g077650.1, Solyc04g071280.1, Solyc09g074300.1, Solyc10g046970.1, Solyc03g033440.1, Solyc11g012290.1, Solyc08g067980.1, Solyc11g064940.1, Solyc12g038990.1,
Solyc03g043630.1, Solyc06g005680.2, Solyc03g121890.1, Solyc05g049870.2, Solyc11g039930.1, Solyc02g091560.2, Solyc01g102790.2
